Propanoate metabolism - Streptomyces lavendulae subsp. lavendulae
KEGG pathway slx00640
Organism: Streptomyces lavendulae subsp. lavendulae (Prokaryotes > Bacteria > Actinomycetota > Streptomyces)
Derived from the reference map by orthology, which does not show that the pathway is active here.
Class: Metabolism > Carbohydrate metabolism

Propanoyl-CoA metabolism, propanoyl-CoA => succinyl-CoA (module M00741, complete in this genome)
1) Propanoyl-CoA => (S)-Methylmalonyl-CoA. ATP + Propanoyl-CoA + HCO3- <=> ADP + Orthophosphate + (S)-Methylmalonyl-CoA (R01859, EC 6.4.1.3). Catalysed by acetyl-CoA/propionyl-CoA/long-chain acyl-CoA carboxylase, biotin carboxylase, biotin carboxyl carrier protein: accC (SLAV_14935); propionyl-CoA/long-chain acyl-CoA carboxylase carboxyl transferase subunit: accD3 (SLAV_14910); acyl-CoA carboxylase epsilon subunit: SLAV_14915.
2) (S)-Methylmalonyl-CoA <=> (R)-Methylmalonyl-CoA. (R)-Methylmalonyl-CoA <=> (S)-Methylmalonyl-CoA (R02765, EC 5.1.99.1). Catalysed by methylmalonyl-CoA/ethylmalonyl-CoA epimerase: SLAV_12795.
3) (R)-Methylmalonyl-CoA <=> Succinyl-CoA (R00833, EC 5.4.99.2). Catalysed by methylmalonyl-CoA mutase: mutA (SLAV_10320), mutB2 (SLAV_10325); methylmalonyl-CoA mutase, N-terminal domain: scpA2 (SLAV_15165).

Further reactions
* Propanoyl-CoA <=> Propenoyl-CoA. Propanoyl-CoA + Oxygen <=> Propenoyl-CoA + Hydrogen peroxide (R12356, EC 1.3.3.6). Catalysed by acyl-CoA oxidase: mmgC1 (SLAV_01670).
* Propenoyl-CoA <=> 3-Hydroxypropionyl-CoA. 3-Hydroxypropionyl-CoA <=> Propenoyl-CoA + H2O (R03045, EC 4.2.1.17). Catalysed by enoyl-CoA hydratase: echA3 (SLAV_12500), echA5 (SLAV_34385); 3-hydroxyacyl-CoA dehydrogenase / enoyl-CoA hydratase / 3-hydroxybutyryl-CoA epimerase: fadJ1 (SLAV_07570).
* 3-Oxopropanoate => Acetyl-CoA. 3-Oxopropanoate + CoA + NAD+ <=> Acetyl-CoA + CO2 + NADH + H+ (R00705, EC 1.2.1.18, 1.2.1.27). Catalysed by malonate-semialdehyde dehydrogenase (acetylating) / methylmalonate-semialdehyde dehydrogenase: mmsA (SLAV_24100).
* 3-Oxopropanoate => Acetyl-CoA. 3-Oxopropanoate + CoA + NADP+ <=> Acetyl-CoA + CO2 + NADPH + H+ (R00706, EC 1.2.1.18). Catalysed by malonate-semialdehyde dehydrogenase (acetylating) / methylmalonate-semialdehyde dehydrogenase: mmsA.
* (Z)-But-2-ene-1,2,3-tricarboxylate <=> (2S,3R)-3-Hydroxybutane-1,2,3-tricarboxylate. (2S,3R)-3-Hydroxybutane-1,2,3-tricarboxylate <=> (Z)-But-2-ene-1,2,3-tricarboxylate + H2O (R04425, EC 4.2.1.99). Catalysed by aconitate hydratase A / 2-methylisocitrate dehydratase: acnA (SLAV_10035).
* (2S,3R)-3-Hydroxybutane-1,2,3-tricarboxylate <=> Succinate. (2S,3R)-3-Hydroxybutane-1,2,3-tricarboxylate <=> Pyruvate + Succinate (R00409, EC 4.1.3.30). Catalysed by isocitrate/methylisocitrate lyase: icl (SLAV_34415).
* Propanoyl-CoA <=> Propionyladenylate. Propionyladenylate + CoA <=> AMP + Propanoyl-CoA (R00926, EC 6.2.1.1). Catalysed by acetyl-CoA synthetase: acsA1 (SLAV_20670).
* Propionyladenylate <=> Propanoate. ATP + Propanoate <=> Diphosphate + Propionyladenylate (R01354, EC 6.2.1.1). Catalysed by acetyl-CoA synthetase: acsA1.
* Propanoate <=> Propanoyl-CoA. ATP + Propanoate + CoA <=> ADP + Orthophosphate + Propanoyl-CoA (R00920, EC 6.2.1.13). Catalysed by acetate---CoA ligase (ADP-forming): SLAV_16805.
* Propanoyl phosphate <=> Propanoyl-CoA. Propanoyl-CoA + Orthophosphate <=> Propanoyl phosphate + CoA (R00921, EC 2.3.1.8). Catalysed by phosphate acetyltransferase: pta (SLAV_12680).
* Thiamin diphosphate + 2-Oxobutanoate => 2-(alpha-Hydroxypropyl)thiamine diphosphate. 2-Oxobutanoate + Thiamin diphosphate <=> 2-(alpha-Hydroxypropyl)thiamine diphosphate + CO2 (R10996, EC 1.2.4.4). Catalysed by 2-oxoisovalerate dehydrogenase E1 component subunit alpha: bkdA1 (SLAV_19495), bkdA2 (SLAV_19580); 2-oxoisovalerate dehydrogenase E1 component subunit beta: bkdB1 (SLAV_19500), bkdB2 (SLAV_19585).
* 2-(alpha-Hydroxypropyl)thiamine diphosphate + Enzyme N6-(lipoyl)lysine <=> Enzyme N6-(S-propyldihydrolipoyl)lysine + Thiamin diphosphate (R10997, EC 1.2.4.4). Catalysed by 2-oxoisovalerate dehydrogenase E1 component subunit alpha: bkdA1, bkdA2; 2-oxoisovalerate dehydrogenase E1 component subunit beta: bkdB1, bkdB2.
* Enzyme N6-(S-propyldihydrolipoyl)lysine => Enzyme N6-(dihydrolipoyl)lysine + Propanoyl-CoA. Propanoyl-CoA + Enzyme N6-(dihydrolipoyl)lysine <=> CoA + Enzyme N6-(S-propyldihydrolipoyl)lysine (R10998, EC 2.3.1.168). Catalysed by 2-oxoisovalerate dehydrogenase E2 component (dihydrolipoyl transacylase): bkdC (SLAV_19505), pdhC (SLAV_19590).
* Enzyme N6-(dihydrolipoyl)lysine => Enzyme N6-(lipoyl)lysine. Enzyme N6-(dihydrolipoyl)lysine + NAD+ <=> Enzyme N6-(lipoyl)lysine + NADH + H+ (R07618, EC 1.8.1.4). Catalysed by dihydrolipoyl dehydrogenase: pdhD (SLAV_26305), lpdC (SLAV_35195).
* Propanoate <=> Propanoyl phosphate. ATP + Propanoate <=> ADP + Propanoyl phosphate (R01353, EC 2.7.2.1). Catalysed by acetate kinase: ackA (SLAV_12685).
* 3-Oxopropanoate <=> beta-Alanine. L-Alanine + 3-Oxopropanoate <=> Pyruvate + beta-Alanine (R00907, EC 2.6.1.18). Catalysed by beta-alanine--pyruvate transaminase: bioA2 (SLAV_34780).
* beta-Alanine <=> 3-Oxopropanoate. beta-Alanine + 2-Oxoglutarate <=> 3-Oxopropanoate + L-Glutamate (R00908, EC 2.6.1.19). Catalysed by 4-aminobutyrate aminotransferase: argD1 (SLAV_08500); 4-aminobutyrate aminotransferase / (S)-3-amino-2-methylpropionate transaminase / 5-aminovalerate transaminase: gabT (SLAV_11445).
* Acetyl-CoA => Malonyl-CoA. ATP + Acetyl-CoA + HCO3- <=> ADP + Orthophosphate + Malonyl-CoA (R00742, EC 6.4.1.2). Catalysed by acetyl-CoA/propionyl-CoA/long-chain acyl-CoA carboxylase, biotin carboxylase, biotin carboxyl carrier protein: accC.
* (S)-Methylmalonate semialdehyde => Propanoyl-CoA. (S)-Methylmalonate semialdehyde + CoA + NAD+ <=> Propanoyl-CoA + CO2 + NADH + H+ (R00935, EC 1.2.1.27). Catalysed by malonate-semialdehyde dehydrogenase (acetylating) / methylmalonate-semialdehyde dehydrogenase: mmsA.
* Succinate <=> Succinyl-CoA. ATP + Succinate + CoA <=> ADP + Orthophosphate + Succinyl-CoA (R00405, EC 6.2.1.5). Catalysed by succinyl-CoA synthetase alpha subunit: sucD (SLAV_15395); succinyl-CoA synthetase beta subunit: sucC (SLAV_15400).

Modules complete in this genome
* Propanoyl-CoA metabolism, propanoyl-CoA => succinyl-CoA (M00741)
